# Vitamin digestion and absorption - Micromonas commoda
KEGG pathway mis04977
Organism: Micromonas commoda (Eukaryotes > Plants > Green algae > Mamiellophyceae)
Genes are placed on KEGG's reference pathway by orthology. The organism may not use every step.
Class: Organismal Systems > Digestive system

Vitamins are a diverse and chemically unrelated group of organic substances that share a common feature of being essential for normal health and well-being. They catalyze numerous biochemical reactions. Because humans and other mammals cannot synthesize these compounds (except for some synthesis of niacin), they must obtain them from exogenous sources via intestinal absorption. Vitamins are classified based on their solubility in water or fat. Most of the water-soluble vitamins are transported across the small intestinal membrane by carrier-mediated mechanisms, but vitamin B12, cobalamin, is transported by a receptor-mediated mechanism. Intestinal absorption of fat-soluble vitamins requires all of the processes needed for fat absorption. After digestion, these vitamins and the products of pancreatic hydrolysis of triglycerides (TG) are emulsified by bile salts to form mixed micelles which are taken up by intestinal enterocytes and incorporated into chylomicrons (CM). CM are then secreted into the lymphatic system, and finally moves into the plasma.

## Interactions and regulation (reference wiring, genes placed by orthology)
- Cyanocobalamin/Methylcobalamin/Cobamide coenzyme binds MICPUN_57097 [MMACHC].

## Genes
- MICPUN_98105: predicted protein [K14617]
- MICPUN_57097: predicted protein [K14618; EC 1.16.1.6, 2.5.1.151]
- MICPUN_79103: ATP-binding cassette superfamily [K05665; EC 7.6.2.3]
- MICPUN_94915: ATP-binding cassette superfamily [K05665; EC 7.6.2.3]
- SLC19 (MICPUN_104570): solute carrier family 19 [K14610]
